A KEGG organism pathway
Organism: Mycolicibacterium thermoresistibile (Prokaryotes > Bacteria > Actinomycetota > Mycolicibacterium)
Derived from the reference map by orthology, which does not show that the pathway is active here.

Reaction sequence 1:
1. UDP-glucose <=> UDP-alpha-D-galactose (R00291, EC 5.1.3.2). Catalysed by UDP-glucose 4-epimerase: galE_1 (4412656_00596), rmlB_3 (4412656_03899), galE_4 (4412656_04156).
2. UDP-alpha-D-galactose <=> UDP-alpha-D-galactofuranose (R00505, EC 5.4.99.9). Catalysed by UDP-galactopyranose mutase: glf (4412656_04411).

Further reactions:
* D-Tagatose 6-phosphate <=> D-Tagatose 1,6-bisphosphate. D-Tagatose 6-phosphate + ATP <=> D-Tagatose 1,6-bisphosphate + ADP (R03236, EC 2.7.1.11). Catalysed by 6-phosphofructokinase 2: pfkB_1 (4412656_02671); ATP-dependent phosphofructokinase / diphosphate-dependent phosphofructokinase: pfkA (4412656_01540).
* D-Tagatose 6-phosphate <=> D-Tagatose 1,6-bisphosphate. CTP + D-Tagatose 6-phosphate <=> CDP + D-Tagatose 1,6-bisphosphate (R03237, EC 2.7.1.11). Catalysed by 6-phosphofructokinase 2: pfkB_1.
* D-Tagatose 6-phosphate <=> D-Tagatose 1,6-bisphosphate. UTP + D-Tagatose 6-phosphate <=> UDP + D-Tagatose 1,6-bisphosphate (R03238, EC 2.7.1.11). Catalysed by 6-phosphofructokinase 2: pfkB_1.
* D-Tagatose 6-phosphate <=> D-Tagatose 1,6-bisphosphate. ITP + D-Tagatose 6-phosphate <=> IDP + D-Tagatose 1,6-bisphosphate (R03239, EC 2.7.1.11). Catalysed by 6-phosphofructokinase 2: pfkB_1.
* alpha-D-Glucose <=> alpha-D-Glucose 6-phosphate. ATP + alpha-D-Glucose <=> ADP + alpha-D-Glucose 6-phosphate (R01786, EC 2.7.1.2). Catalysed by glucokinase: glkA (4412656_00871).
* Sucrose => D-Glucose + D-Fructose. Sucrose + H2O <=> D-Fructose + D-Glucose (R00801, EC 3.2.1.20). Catalysed by alpha-glucosidase: malL (4412656_02938).
* D-Glucose 1-phosphate <=> UDP-glucose. UTP + D-Glucose 1-phosphate <=> Diphosphate + UDP-glucose (R00289, EC 2.7.7.9). Catalysed by UTP--glucose-1-phosphate uridylyltransferase: gtaB (4412656_03678).
* D-Glucose 1-phosphate <=> alpha-D-Glucose 6-phosphate (R00959, EC 5.4.2.2). Catalysed by phosphoglucomutase: pgm (4412656_01393).

The pathway described above: Galactose metabolism - Mycolicibacterium thermoresistibile
KEGG pathway mthn00052
Class: Metabolism > Carbohydrate metabolism

Modules complete in this genome:
* UDP-Galf biosynthesis, UDP-Glc => UDP-Galf (M01004)
